# Protein homeostasis > ubiquitin-proteasome system > ubiquitin-fold protein deconjugation > ubiquitin deconjugation > OTU deubiquitinase activities > deubiquitinase (OTU6-12)

Organism: Tarenaya hassleriana
Source: MapMan bin assignment (PLAZA 5.0)

Genes assigned to this bin (9):
THA.LOC104816422, THA.LOC104816344, THA.LOC104800519, THA.LOC104826435, THA.LOC104814825, THA.LOC104808526, THA.LOC104823398, THA.LOC104827244, THA.LOC104826909

Identifier: 19.2.3.1.2.5
Parent bin: Protein homeostasis > ubiquitin-proteasome system > ubiquitin-fold protein deconjugation > ubiquitin deconjugation > OTU deubiquitinase activities
